Murein Biosynthesis in Pantoea stewartii
Subsystem of Pantoea.stewartii_5_model (LanCong07/maize), a genome-scale metabolic model of Pantoea stewartii. It holds 8 reactions and 1 gene.
The model file names no subsystems; reactions are grouped by the subsystem or pathway that their identifiers have in BiGG, VMH, KEGG or MetaCyc, so a group may be only a fragment of its pathway.

1. Murein polymerizing transglycosylase (MPTG)
   2 Undecaprenyl-diphospho-N-acetylmuramoyl-(N-acetylglucosamine)-L-ala-D-glu-meso-2,6-diaminopimeloyl-D-ala-D-ala [cytosol] => 2 H+ [cytosol] + Two linked disacharide pentapeptide murein units (uncrosslinked, middle of chain) [periplasm] + 2 Undecaprenyl diphosphate [cytosol]
   Genes: bin1_fa_12

2. Murein crosslinking transpeptidase 1A:(A2pm->D-ala) (periplasm) (MCTP1App)
   Two linked disacharide pentapeptide murein units (uncrosslinked, middle of chain) => D-Alanine + Two disacharide linked murein units, pentapeptide crosslinked tetrapeptide (A2pm->D-ala) (middle of chain)  (periplasm)
   Genes: bin1_fa_12

3. Murein L,D-carboxypeptidase (murein5px4p) (periplasm) (MLDCP1App), EC 3.4.17.13
   H2O + Two disacharide linked murein units, pentapeptide crosslinked tetrapeptide (A2pm->D-ala) (middle of chain) => D-Alanyl-D-alanine + Two disacharide linked murein units, tripeptide crosslinked tetrapeptide (A2pm->D-ala) (middle of chain)  (periplasm)

4. Murein crosslinking transpeptidase 1B:(A2pm->A2pm) (periplasm) (MCTP1Bpp)
   Two linked disacharide pentapeptide murein units (uncrosslinked, middle of chain) => D-Alanyl-D-alanine + Two disacharide linked murein units, pentapeptide corsslinked tripeptide (A2pm->A2pm) (middle of chain)  (periplasm)
   Genes: bin1_fa_12

5. Murein L,D-carboxypeptidase (murein5px3p) (periplasm) (MLDCP3App), EC 3.4.17.13
   H2O + Two disacharide linked murein units, pentapeptide corsslinked tripeptide (A2pm->A2pm) (middle of chain) => D-Alanyl-D-alanine + Two disacharide linked murein units, tripeptide crosslinked tripeptide (A2pm->A2pm) (middle of chain)  (periplasm)

6. Murein polymerizing transglycosylase 2 (three linked units) (MPTG2)
   Two linked disacharide pentapeptide murein units (uncrosslinked, middle of chain) [periplasm] + Undecaprenyl-diphospho-N-acetylmuramoyl-(N-acetylglucosamine)-L-ala-D-glu-meso-2,6-diaminopimeloyl-D-ala-D-ala [cytosol] => H+ [cytosol] + Three linked disacharide pentapeptide murein units (uncrosslinked, middle of chain) [periplasm] + Undecaprenyl diphosphate [cytosol]
   Genes: bin1_fa_12

7. Murein crosslinking transpeptidase 1A:(A2pm->D-ala) (periplasm) (MCTP2App)
   Three linked disacharide pentapeptide murein units (uncrosslinked, middle of chain) => 2 D-Alanine + Three disacharide linked murein units (pentapeptide crosslinked tetrapeptide (A2pm->D-ala) tetrapeptide corsslinked tetrapeptide (A2pm->D-ala)) (middle of chain)  (periplasm)
   Genes: bin1_fa_12

8. Murein D,D-carboxypeptidase (murein5px4px4p) (periplasm) (MDDCP2pp), EC 3.4.16.4
   H2O + Three disacharide linked murein units (pentapeptide crosslinked tetrapeptide (A2pm->D-ala) tetrapeptide corsslinked tetrapeptide (A2pm->D-ala)) (middle of chain) => D-Alanine + Three disacharide linked murein units (tetrapeptide crosslinked tetrapeptide (A2pm->D-ala) & tetrapeptide corsslinked tetrapeptide (A2pm->D-ala)) (middle of chain)  (periplasm)